Pathway: Glycerophospholipid metabolism - Lycorma delicatula (spotted lanternfly)
KEGG pathway lda00564
Organism: Lycorma delicatula (spotted lanternfly) (Eukaryotes > Animals > Insects > other Insecta)
The steps and any description are KEGG's general ones. This genome's genes are matched to them by orthology.
Only part of this genome's gene assignments is listed here.
Class: Metabolism > Lipid metabolism

Phosphatidylethanolamine (PE) biosynthesis, ethanolamine => PE (module M00092, complete in this genome):
Step 1: Ethanolamine => Ethanolamine phosphate. ATP + Ethanolamine <=> ADP + Ethanolamine phosphate (R01468, EC 2.7.1.82). Catalysed by ethanolamine kinase: eas (142332608).
Step 2: Ethanolamine phosphate => CDP-ethanolamine. CTP + Ethanolamine phosphate <=> Diphosphate + CDP-ethanolamine (R02038, EC 2.7.7.14). Catalysed by ethanolamine-phosphate cytidylyltransferase: Pect (142326416).
Step 3: CDP-ethanolamine => Phosphatidylethanolamine. CDP-ethanolamine + 1,2-Diacyl-sn-glycerol <=> CMP + Phosphatidylethanolamine (R02057, EC 2.7.8.1). Catalysed by ethanolaminephosphotransferase: 142330624; choline/ethanolamine phosphotransferase: bbc (142319319).

Phosphatidylcholine (PC) biosynthesis, choline => PC (module M00090, complete in this genome):
Step 1: Choline => Choline phosphate. Reaction R01021.
Step 2: Choline phosphate => CDP-choline. CTP + Choline phosphate <=> Diphosphate + CDP-choline (R01890, EC 2.7.7.15). Catalysed by choline-phosphate cytidylyltransferase: 142332740.
Step 3: CDP-choline => Phosphatidylcholine. CDP-choline + 1,2-Diacyl-sn-glycerol <=> CMP + Phosphatidylcholine (R01321, EC 2.7.8.2). Catalysed by choline/ethanolamine phosphotransferase: bbc.

Further reactions:
  Phosphatidylserine => Phosphatidylethanolamine. Phosphatidylserine <=> Phosphatidylethanolamine + CO2 (R02055, EC 4.1.1.65). Catalysed by phosphatidylserine decarboxylase: 142333029.
  Choline => Acetylcholine. Acetyl-CoA + Choline <=> CoA + Acetylcholine (R01023, EC 2.3.1.6). Catalysed by choline O-acetyltransferase: ChAT (142321634).
  Phosphatidylcholine => Phosphatidate. Phosphatidylcholine + H2O <=> Phosphatidate + Choline (R01310, EC 3.1.4.4). Catalysed by phospholipase D1/2: Pld (142320546); phospholipase D3/4: 142330458.
  Phosphatidate => 1,2-Diacyl-sn-glycerol. Phosphatidate + H2O <=> 1,2-Diacyl-sn-glycerol + Orthophosphate (R02239, EC 3.1.3.4). Catalysed by phospholipid phosphatase: 142321375, 142321453; phosphatidate phosphatase LPIN: Lpin (142317397).
  1,2-Diacyl-sn-glycerol => Phosphatidate. ATP + 1,2-Diacyl-sn-glycerol <=> ADP + Phosphatidate (R02240, EC 2.7.1.107). Catalysed by diacylglycerol kinase (ATP): Dgk (142322861), Dgkepsilon (142330143), rdgA (142331951), 142333319, 142334231.
  Phosphatidylcholine => 1-Acyl-sn-glycero-3-phosphocholine. Phosphatidylcholine + H2O <=> 1-Acyl-sn-glycero-3-phosphocholine + Fatty acid (R01315, EC 3.1.1.4). Catalysed by phospholipase B1, membrane-associated: 142321006; calcium-independent phospholipase A2: iPLA2-VIA (142328774).
  1-Acyl-sn-glycero-3-phosphocholine => Phosphatidylcholine. Acyl-CoA + 1-Acyl-sn-glycero-3-phosphocholine <=> CoA + Phosphatidylcholine (R01318, EC 2.3.1.23). Catalysed by lysophosphatidylcholine acyltransferase / lyso-PAF acetyltransferase: LPCAT (142326053); lysophospholipid acyltransferase 5: nes (142331144).
  1-Acyl-sn-glycero-3-phosphocholine => sn-Glycero-3-phosphocholine. 1-Acyl-sn-glycero-3-phosphocholine + H2O <=> sn-Glycero-3-phosphocholine + Fatty acid (R02746, EC 3.1.1.5). Catalysed by lysophospholipase III: 142319484; phospholipase B1, membrane-associated: 142321006; lysophospholipid hydrolase: sws (142327387).
  sn-Glycero-3-phosphocholine => sn-Glycerol 3-phosphate + Choline. sn-Glycero-3-phosphocholine + H2O <=> Choline + sn-Glycerol 3-phosphate (R01030, EC 3.1.4.2). Catalysed by glycerophosphocholine phosphodiesterase GPCPD1: 142318799.
  sn-Glycerol 3-phosphate <=> Glycerone phosphate. sn-Glycerol 3-phosphate + NAD+ <=> Glycerone phosphate + NADH + H+ (R00842, EC 1.1.1.8). Catalysed by glycerol-3-phosphate dehydrogenase (NAD+): Gpdh1 (142329709).
  Glycerone phosphate => Acylglycerone phosphate. Acyl-CoA + Glycerone phosphate <=> CoA + Acylglycerone phosphate (R01013, EC 2.3.1.42). Catalysed by glyceronephosphate O-acyltransferase: Gnpat (142324529).
  1-Acyl-sn-glycerol 3-phosphate => Phosphatidate. Phosphatidate + CoA <=> 1-Acyl-sn-glycerol 3-phosphate + Acyl-CoA (R02241, EC 2.3.1.51). Catalysed by lysophosphatidate acyltransferase: 142327401, 142327545; lysocardiolipin and lysophospholipid acyltransferase: 142327251; lysophospholipid acyltransferase 1/2: oys (142330330); lysophosphatidic acid acyltransferase / lysophosphatidylinositol acyltransferase: 142330996.
  sn-Glycerol 3-phosphate <=> Glycerone phosphate. sn-Glycerol 3-phosphate + FAD <=> Glycerone phosphate + FADH2 (R00848, EC 1.1.5.3). Catalysed by glycerol-3-phosphate dehydrogenase: Gpo1 (142319414).
  sn-Glycerol 3-phosphate => 1-Acyl-sn-glycerol 3-phosphate. sn-Glycerol 3-phosphate + Acyl-CoA <=> 1-Acyl-sn-glycerol 3-phosphate + CoA (R00851, EC 2.3.1.15). Catalysed by glycerol-3-phosphate O-acyltransferase 1/2: mino (142334241).
  Phosphatidylcholine => Phosphatidylserine. Phosphatidylcholine + L-Serine <=> Phosphatidylserine + Choline (R07377). Catalysed by phosphatidylserine synthase 1: Pss (142319320).
  2-Acyl-sn-glycero-3-phosphocholine => sn-Glycero-3-phosphocholine. 2-Acyl-sn-glycero-3-phosphocholine + H2O <=> sn-Glycero-3-phosphocholine + Fatty acid (R02747, EC 3.1.1.5). Catalysed by lysophospholipase II: Apt1 (142326171); phospholipase B1, membrane-associated: 142321006; lysophospholipid hydrolase: sws.
  Phosphatidylethanolamine => Phosphatidate. Phosphatidylethanolamine + H2O <=> Ethanolamine + Phosphatidate (R02051, EC 3.1.4.4). Catalysed by phospholipase D1/2: Pld; phospholipase D3/4: 142330458.
  Phosphatidylethanolamine => Ethanolamine phosphate + 1,2-Diacyl-sn-glycerol. Phosphatidylethanolamine + H2O <=> 1,2-Diacyl-sn-glycerol + Ethanolamine phosphate (R02052, EC 3.1.4.62). Catalysed by sphingomyelin synthase / ceramide phosphoethanolamine synthase / phosphatidylethanolamine phospholipase C: 142322036; ceramide phosphoethanolamine synthase / phosphatidylethanolamine phospholipase C: 142331490.
  Ethanolamine phosphate => Acetaldehyde. Ethanolamine phosphate + H2O <=> Acetaldehyde + Ammonia + Orthophosphate (R00748, EC 4.2.3.2). Catalysed by ethanolamine-phosphate phospho-lyase: 142321920.
  Phosphatidylethanolamine => 1-Acyl-sn-glycero-3-phosphoethanolamine. Phosphatidylethanolamine + H2O <=> 1-Acyl-sn-glycero-3-phosphoethanolamine + Fatty acid (R02053, EC 3.1.1.4). Catalysed by phospholipase B1, membrane-associated: 142321006; calcium-independent phospholipase A2: iPLA2-VIA.
  1-Acyl-sn-glycero-3-phosphoethanolamine => sn-Glycero-3-phosphoethanolamine. 1-Acyl-sn-glycero-3-phosphoethanolamine + H2O <=> Fatty acid + sn-Glycero-3-phosphoethanolamine (R03416, EC 3.1.1.5). Catalysed by phospholipase B1, membrane-associated: 142321006; lysophospholipid hydrolase: sws.
  sn-Glycero-3-phosphoethanolamine => Ethanolamine + sn-Glycerol 3-phosphate. sn-Glycero-3-phosphoethanolamine + H2O <=> Ethanolamine + sn-Glycerol 3-phosphate (R01470, EC 3.1.4.2). Catalysed by glycerophosphocholine phosphodiesterase GPCPD1: 142318799.
  1-Acyl-sn-glycero-3-phosphoethanolamine => Phosphatidylethanolamine. Phosphatidylethanolamine + CoA <=> 1-Acyl-sn-glycero-3-phosphoethanolamine + Acyl-CoA (R04480, EC 2.3.1.23). Catalysed by lysophospholipid acyltransferase 5: nes; lysophospholipid acyltransferase 1/2: oys.
  2-Acyl-sn-glycero-3-phosphoethanolamine => sn-Glycero-3-phosphoethanolamine. 2-Acyl-sn-glycero-3-phosphoethanolamine + H2O <=> Fatty acid + sn-Glycero-3-phosphoethanolamine (R03417, EC 3.1.1.5). Catalysed by lysophospholipase II: Apt1; phospholipase B1, membrane-associated: 142321006; lysophospholipid hydrolase: sws.
  CDP-diacylglycerol => Phosphatidylglycerophosphate. CDP-diacylglycerol + sn-Glycerol 3-phosphate <=> CMP + Phosphatidylglycerophosphate (R01801, EC 2.7.8.5). Catalysed by CDP-diacylglycerol---glycerol-3-phosphate 3-phosphatidyltransferase: PGS1 (142317377).
  CDP-diacylglycerol + Phosphatidylglycerol => Cardiolipin. Phosphatidylglycerol + CDP-diacylglycerol <=> Cardiolipin + CMP (R02030, EC 2.7.8.41). Catalysed by cardiolipin synthase (CMP-forming): CLS (142325306).
  Monolysocardiolipin => Cardiolipin. Acyl-CoA + Monolysocardiolipin <=> CoA + Cardiolipin (R09037, EC 2.3.1.-). Catalysed by monolysocardiolipin acyltransferase: Taz (142321791); lysocardiolipin and lysophospholipid acyltransferase: 142327251.
  CDP-diacylglycerol => 1-Phosphatidyl-D-myo-inositol. CDP-diacylglycerol + myo-Inositol <=> CMP + 1-Phosphatidyl-D-myo-inositol (R01802, EC 2.7.8.11). Catalysed by CDP-diacylglycerol--inositol 3-phosphatidyltransferase: Pis (142323648), 142333266.
  1-Acylglycerophosphoinositol => 1-Phosphatidyl-D-myo-inositol. Acyl-CoA + 1-Acylglycerophosphoinositol <=> CoA + 1-Phosphatidyl-D-myo-inositol (R09034, EC 2.3.1.-). Catalysed by lysocardiolipin and lysophospholipid acyltransferase: 142327251; lysophospholipid acyltransferase 7: frj (142330521); lysophosphatidic acid acyltransferase / lysophosphatidylinositol acyltransferase: 142330996.
  1-Acyl-sn-glycero-3-phosphoserine => Phosphatidylserine. Acyl-CoA + 1-Acyl-sn-glycero-3-phosphoserine <=> CoA + Phosphatidylserine (R09035, EC 2.3.1.-). Catalysed by lysophospholipid acyltransferase 5: nes; lysophospholipid acyltransferase 1/2: oys.
  1-Acyl-sn-glycero-3-phosphoglycerol => Phosphatidylglycerol. Acyl-CoA + 1-Acyl-sn-glycero-3-phosphoglycerol <=> CoA + Phosphatidylglycerol (R09036, EC 2.3.1.-). Catalysed by lysophosphatidylcholine acyltransferase / lyso-PAF acetyltransferase: LPCAT; lysocardiolipin and lysophospholipid acyltransferase: 142327251; lysophosphatidylglycerol acyltransferase 1: 142331498.

Modules complete in this genome:
  Phosphatidylcholine (PC) biosynthesis, choline => PC (M00090)
  Phosphatidylethanolamine (PE) biosynthesis, ethanolamine => PE (M00092)
